IMP biosynthesis via salvage pathway in Millerozyma farinosa CBS 7064

Class: Purine metabolism. Proteins placed by automatic annotation (unreviewed entries).

Other members. Genes: Piso0_001751 (GNLVRS01_PISO0F13271g, G8YLM3), Piso0_001751 (GNLVRS01_PISO0E11884g, G8YP01)
